A KEGG organism pathway
Organism: Bactrocera dorsalis (oriental fruit fly) (Eukaryotes > Animals > Insects > Diptera)
Derived from the reference map by orthology, which does not show that the pathway is active here.

## Reaction sequence 1
1) Pantothenate => D-4'-Phosphopantothenate. ATP + Pantothenate <=> ADP + D-4'-Phosphopantothenate (R03018, EC 2.7.1.33). Catalysed by type II pantothenate kinase: 105224385, fbl (105227904).
2) D-4'-Phosphopantothenate => (R)-4'-Phosphopantothenoyl-L-cysteine. ATP + D-4'-Phosphopantothenate + L-Cysteine <=> AMP + Diphosphate + (R)-4'-Phosphopantothenoyl-L-cysteine (R04230, EC 6.3.2.51). Catalysed by phosphopantothenate---cysteine ligase (ATP): Ppcs (105227635).
3) (R)-4'-Phosphopantothenoyl-L-cysteine => Pantetheine 4'-phosphate. (R)-4'-Phosphopantothenoyl-L-cysteine <=> Pantetheine 4'-phosphate + CO2 (R03269, EC 4.1.1.36). Catalysed by phosphopantothenoylcysteine decarboxylase: Ppcdc (105228444).
4) Pantetheine 4'-phosphate <=> Dephospho-CoA. ATP + Pantetheine 4'-phosphate <=> Diphosphate + Dephospho-CoA (R03035, EC 2.7.7.3). Catalysed by phosphopantetheine adenylyltransferase / dephospho-CoA kinase: Ppat-Dpck (105224800).
5) Dephospho-CoA => CoA. ATP + Dephospho-CoA <=> ADP + CoA (R00130, EC 2.7.1.24). Catalysed by phosphopantetheine adenylyltransferase / dephospho-CoA kinase: Ppat-Dpck.

## Reaction sequence 2
1) Uracil <=> 5,6-Dihydrouracil. 5,6-Dihydrouracil + NADP+ <=> Uracil + NADPH + H+ (R00978, EC 1.3.1.2). Catalysed by dihydropyrimidine dehydrogenase (NADP+): 105224908, su(r) (105224909).
2) 5,6-Dihydrouracil => 3-Ureidopropionate. 5,6-Dihydrouracil + H2O <=> 3-Ureidopropionate (R02269, EC 3.5.2.2). Catalysed by dihydropyrimidinase: CRMP (105226577).
3) 3-Ureidopropionate => beta-Alanine. 3-Ureidopropionate + H2O <=> beta-Alanine + CO2 + Ammonia (R00905, EC 3.5.1.6). Catalysed by beta-ureidopropionase: 105222357.
4) New starting compound: Thymine => (R)-5,6-Dihydrothymine. (R)-5,6-Dihydrothymine + NADP+ <=> Thymine + NADPH + H+ (R01415, EC 1.3.1.2). Catalysed by dihydropyrimidine dehydrogenase (NADP+): 105224908, su(r).
5) (R)-5,6-Dihydrothymine => (R)-3-Ureidoisobutyrate. (R)-5,6-Dihydrothymine + H2O <=> (R)-3-Ureidoisobutyrate (R03055, EC 3.5.2.2). Catalysed by dihydropyrimidinase: CRMP.
6) (R)-3-Ureidoisobutyrate => (R)-3-Amino-2-methylpropanoate. (R)-3-Ureidoisobutyrate + H2O <=> (R)-3-Amino-2-methylpropanoate + CO2 + Ammonia (R04666, EC 3.5.1.6). Catalysed by beta-ureidopropionase: 105222357.

## Further reactions
- L-Valine <=> 3-Methyl-2-oxobutanoic acid. L-Valine + 2-Oxoglutarate <=> 3-Methyl-2-oxobutanoic acid + L-Glutamate (R01214, EC 2.6.1.42). Catalysed by branched-chain amino acid aminotransferase: Bcat (105222215).
- L-Aspartate => beta-Alanine. L-Aspartate <=> beta-Alanine + CO2 (R00489, EC 4.1.1.11). Catalysed by sulfinoalanine decarboxylase / aspartate 1-decarboxylase: black (105223729), 105229437.
- 3-Aminopropanal => beta-Alanine. 3-Aminopropanal + NAD+ + H2O <=> beta-Alanine + NADH + H+ (R00904, EC 1.2.1.3). Catalysed by aldehyde dehydrogenase (NAD+): 105224514, Aldh (105228363).
- CoA + Apo-[acyl-carrier protein] => Acyl-carrier protein + Adenosine 3',5'-bisphosphate. CoA + Apo-[acyl-carrier protein] <=> Adenosine 3',5'-bisphosphate + Acyl-carrier protein (R01625, EC 2.7.8.-). Catalysed by 4'-phosphopantetheinyl transferase: 105225041.
- Pantetheine => Pantetheine 4'-phosphate. ATP + Pantetheine <=> ADP + Pantetheine 4'-phosphate (R02971, EC 2.7.1.33). Catalysed by type II pantothenate kinase: 105224385, fbl.
- N-((R)-Pantothenoyl)-L-cysteine => (R)-4'-Phosphopantothenoyl-L-cysteine. ATP + N-((R)-Pantothenoyl)-L-cysteine <=> ADP + (R)-4'-Phosphopantothenoyl-L-cysteine (R04391, EC 2.7.1.33). Catalysed by type II pantothenate kinase: 105224385, fbl.

The pathway described above: Pantothenate and CoA biosynthesis - Bactrocera dorsalis (oriental fruit fly)
KEGG pathway bdr00770
Class: Metabolism > Metabolism of cofactors and vitamins

## Modules complete in this genome
- Pyrimidine degradation, uracil => beta-alanine, thymine => 3-aminoisobutanoate (M00046)
- Coenzyme A biosynthesis, pantothenate => CoA (M00120)
